L-histidine biosynthesis in Acinetobacter tianfuensis

Class: Amino-acid biosynthesis. Proteins placed by automatic annotation (unreviewed entries).

Sub-pathway: L-histidine from 5-phospho-alpha-D-ribose 1-diphosphate
Step 1 of 9: ATP phosphoribosyltransferase (EC 2.4.2.17). Genes: hisG (D7V32_06895, A0A3A8EUM0)
  1-(5-phospho-beta-D-ribosyl)-ATP + diphosphate = 5-phospho-alpha-D-ribose 1-diphosphate + ATP [RHEA:18473]
Step 3 of 9: phosphoribosyl-AMP cyclohydrolase (EC 3.5.4.19); phosphoribosyl-ATP diphosphatase (EC 3.6.1.31). Genes: hisI (D7V32_03080, A0A3A8EJ10)
  1-(5-phospho-beta-D-ribosyl)-5'-AMP + H2O = 1-(5-phospho-beta-D-ribosyl)-5-[(5-phospho-beta-D-ribosylamino)methylideneamino]imidazole-4-carboxamide [RHEA:20049]
  1-(5-phospho-beta-D-ribosyl)-ATP + H2O = 1-(5-phospho-beta-D-ribosyl)-5'-AMP + diphosphate + H(+) [RHEA:22828]
Step 4 of 9: 1-(5-phosphoribosyl)-5-[(5-phosphoribosylamino)methylideneamino]imidazole-4-carboxamide isomerase (EC 5.3.1.16). Genes: hisA (D7V32_13360, A0A3A8E4K0)
  1-(5-phospho-beta-D-ribosyl)-5-[(5-phospho-beta-D-ribosylamino)methylideneamino]imidazole-4-carboxamide = 5-[(5-phospho-1-deoxy-D-ribulos-1-ylimino)methylamino]-1-(5-phospho-beta-D-ribosyl)imidazole-4-carboxamide [RHEA:15469]
Step 5 of 9: imidazole glycerol-phosphate synthase (EC 4.3.2.10). Genes: hisF (D7V32_13330, A0A3A8ELV0)
  5-[(5-phospho-1-deoxy-D-ribulos-1-ylimino)methylamino]-1-(5-phospho-beta-D-ribosyl)imidazole-4-carboxamide + L-glutamine = D-erythro-1-(imidazol-4-yl)glycerol 3-phosphate + 5-amino-1-(5-phospho-beta-D-ribosyl)imidazole-4-carboxamide + L-glutamate + H(+) [RHEA:24793]
Step 5 of 9: imidazole glycerol-phosphate synthase (EC 4.3.2.10); glutaminase (EC 3.5.1.2). Genes: hisH (D7V32_13380, A0A3A8ELV9)
  5-[(5-phospho-1-deoxy-D-ribulos-1-ylimino)methylamino]-1-(5-phospho-beta-D-ribosyl)imidazole-4-carboxamide + L-glutamine = D-erythro-1-(imidazol-4-yl)glycerol 3-phosphate + 5-amino-1-(5-phospho-beta-D-ribosyl)imidazole-4-carboxamide + L-glutamate + H(+) [RHEA:24793]
  L-glutamine + H2O = L-glutamate + NH4(+) [RHEA:15889]
Step 6 of 9: imidazoleglycerol-phosphate dehydratase (EC 4.2.1.19). Genes: hisB (D7V32_13385, A0A3A8E448)
  D-erythro-1-(imidazol-4-yl)glycerol 3-phosphate = 3-(imidazol-4-yl)-2-oxopropyl phosphate + H2O [RHEA:11040]
Step 7 of 9: histidinol-phosphate transaminase (EC 2.6.1.9). Genes: hisC (D7V32_09270, A0A3A8E8Z3), hisC (D7V32_06880, A0A3A8ETB2)
  L-histidinol phosphate + 2-oxoglutarate = 3-(imidazol-4-yl)-2-oxopropyl phosphate + L-glutamate [RHEA:23744]
Step 9 of 9: histidinol dehydrogenase (EC 1.1.1.23). Genes: hisD (D7V32_06885, A0A3A8EAT0)
  L-histidinol + 2 NAD(+) + H2O = L-histidine + 2 NADH + 3 H(+) [RHEA:20641]

Not placed at a step:
Other members. Genes: hisZ (D7V32_09385, A0A3A8E8F0)
